Pathway: Protein processing in endoplasmic reticulum - Atta cephalotes (leaf cutting ant)
KEGG pathway acep04141
Organism: Atta cephalotes (leaf cutting ant) (Eukaryotes > Animals > Insects > Hymenoptera)
Projected from a reference pathway through KEGG orthologs, so not all of it need apply to this organism.
Class: Genetic Information Processing > Folding, sorting and degradation

The endoplasmic reticulum (ER) is a subcellular organelle where proteins are folded with the help of lumenal chaperones. Newly synthesized peptides enter the ER via the sec61 pore and are glycosylated. Correctly folded proteins are packaged into transport vesicles that shuttle them to the Golgi complex. Misfolded proteins are retained within the ER lumen in complex with molecular chaperones. Proteins that are terminally misfolded bind to BiP and are directed toward degradation through the proteasome in a process called ER-associated degradation (ERAD). Accumulation of misfolded proteins in the ER causes ER stress and activates a signaling pathway called the unfolded protein response (UPR). In certain severe situations, however, the protective mechanisms activated by the UPR are not sufficient to restore normal ER function and cells die by apoptosis.

[Interactions and regulation (reference wiring, genes placed by orthology)]
* Sec13/Sec31 binds Sec23/Sec24AB/Sec24CD and Sar1.
* 105622213 [PREB] activates Sar1.
* Ero1L activates Pdi group (Pdi, CaBP1, wbl, prtp, 105618058 [ERP29]).
* 105625626 [BCAP31] binds the complex of l(1)G0320 group (l(1)G0320, SsRbeta, Tapdelta, 105618720 [SSR3]) + Sec61alpha/Sec61beta/105626390 [SEC61G].
* Svip inhibits Gint3 group (Gint3, 105618464 [UBXN1_4], 105626178 [UBXN1_4], 105627693 [NSFL1C]) and Npl4.
* Svip binds TER94.
* Gint3 group binds TER94.
* Npl4 binds TER94 and Ufd1-like.
* eIF2alpha activates crc.
* wfs1 inhibits Atf6.
* Ire1 activates Xbp1.
* Ask1 activates 105619941 [MAP2K7].
* 105619941 [MAP2K7] activates bsk.

[Genes]
* Sec61alpha (105621039): protein transport protein Sec61 subunit alpha isoform 2 [K10956]
* Sec61beta (105618439): protein transport protein Sec61 subunit beta [K09481]
* 105626390: protein transport protein Sec61 subunit gamma [K07342]
* Trp1 (105619587): translocation protein SEC62 [K12275]
* Sec63 (105623151): translocation protein SEC63 homolog [K09540]
* Rpn1 (105622398): dolichyl-diphosphooligosaccharide--protein glycosyltransferase subunit 1 [K12666]
* OstDelta (105617733): dolichyl-diphosphooligosaccharide--protein glycosyltransferase subunit 2 [K12667]
* Dad1 (105617621): dolichyl-diphosphooligosaccharide--protein glycosyltransferase subunit DAD1 [K12668]
* Ost48 (105625379): dolichyl-diphosphooligosaccharide--protein glycosyltransferase 48 kDa subunit [K12670]
* Stt3B (105618230): dolichyl-diphosphooligosaccharide--protein glycosyltransferase subunit STT3B [K07151; EC 2.4.99.18]
* Stt3A (105618742): dolichyl-diphosphooligosaccharide--protein glycosyltransferase subunit STT3A [K07151; EC 2.4.99.18]
* Ostgamma (105627263): tumor suppressor candidate 3 [K19478]
* 105627489: oligosaccharyltransferase complex subunit OSTC [K26501]
* GCS1 (105621167): mannosyl-oligosaccharide glucosidase GCS1 [K01228; EC 3.2.1.106]
* Sil1 (105626678): nucleotide exchange factor SIL1 [K14001]
* 105625314: hypoxia up-regulated protein 1-like [K09486]
* 105625230: hypoxia up-regulated protein 1-like [K09486]
* Hsc70-3 (105627133): heat shock 70 kDa protein cognate 3 isoform X1 [K09490; EC 5.6.1.10]
* shv (105627685): dnaJ homolog subfamily B member 11 [K09517]
* 105618809: LOW QUALITY PROTEIN: dnaJ homolog subfamily C member 1-like [K09521]
* P58IPK (105624836): dnaJ homolog subfamily C member 3 [K09523]
* 105620385: dnaJ homolog subfamily C member 10-like [K09530; EC 1.8.4.-]
* Gp93 (105621208): endoplasmin [K09487]
* GCS2alpha (105618699): neutral alpha-glucosidase AB [K05546; EC 3.2.1.207]
* GCS2beta (105626248): glucosidase 2 subunit beta [K08288]
* 105617256: calnexin [K08054]
* ERp60 (105625275): protein disulfide-isomerase A3 [K08056; EC 5.3.4.1]
* Calr (105621220): calreticulin [K08057]
* alpha-Man-Ia (105620656): mannosyl-oligosaccharide alpha-1,2-mannosidase isoform B [K01230; EC 3.2.1.113]
* alpha-Man-Ib (105622350): endoplasmic reticulum mannosyl-oligosaccharide 1,2-alpha-mannosidase [K23741; EC 3.2.1.209]
* 105625575: vesicular integral-membrane protein VIP36 [K10082]
* ergic53 (105626088): protein ERGIC-53 [K10080]
* 105622213: prolactin regulatory element-binding protein [K14003]
* Sar1 (105620521): GTP-binding protein SAR1b [K07953; EC 3.6.5.-]
* Sec13 (105621977): protein SEC13 homolog [K14004]
* Sec31 (105627077): LOW QUALITY PROTEIN: protein transport protein Sec31A [K14005]
* Sec23 (105617635): protein transport protein Sec23A [K14006]
* Sec24AB (105618952): protein transport protein Sec24A [K14007]
* Sec24CD (105617408): protein transport protein Sec24C [K14007]
* Uggt (105624702): UDP-glucose:glycoprotein glucosyltransferase [K11718; EC 2.4.1.-]
* Edem1 (105625291): ER degradation-enhancing alpha-mannosidase-like protein 2 [K10085]
* Edem2 (105624777): ER degradation-enhancing alpha-mannosidase-like protein 3 [K10086]
* Pdi (105627167): protein disulfide-isomerase [K09580; EC 5.3.4.1]
* CaBP1 (105618218): protein disulfide-isomerase A6 [K09584; EC 5.3.4.1]
* wbl (105625007): endoplasmic reticulum resident protein 29 [K09586]
* 105618058: clavesin-2-like [K09586]
* prtp (105625688): thioredoxin domain-containing protein 5 [K13984; EC 5.3.4.1]
* Ero1L (105617064): ero1-like protein [K10950; EC 1.8.4.-]
* 105623259: endoplasmic reticulum lectin 1 [K14008]
* l(1)G0320 (105625691): translocon-associated protein subunit alpha [K13249]
* SsRbeta (105625103): translocon-associated protein subunit beta [K13250]
* 105618720: translocon-associated protein subunit gamma [K13251]
* Tapdelta (105620027): translocon-associated protein subunit delta [K04571]
* 105625626: B-cell receptor-associated protein 31 [K14009]
* TRAM (105622382): translocating chain-associated membrane protein 1 [K14010]
* Der-1 (105625692): derlin-1 [K11519]
* Der-2 (105620935): derlin-2 [K13989]
* 105618464: UBX domain-containing protein 4 [K24348]
* 105626178: UBX domain-containing protein 1 [K24348]
* Gint3 (105620664): UBX domain-containing protein 6 [K14011]
* 105627693: NSFL1 cofactor p47 [K14012]
* Svip (105625401): small VCP/p97-interacting protein [K14014]
* TER94 (105627561): transitional endoplasmic reticulum ATPase TER94 [K13525]
* Npl4 (105623479): nuclear protein localization protein 4 homolog [K14015]
* Ufd1-like (105624603): ubiquitin fusion degradation protein 1 homolog [K14016]
* Hsc70-4 (105627126): heat shock 70 kDa protein cognate 4 isoform X1 [K03283]
* Hsc70-1 (105626745): heat shock 70 kDa protein cognate 4 isoform X1 [K03283]
* Droj2 (105625882): dnaJ homolog subfamily A member 1 [K09502]
* 105624532: dnaJ protein homolog 1-like [K09507]
* 105619893: LOW QUALITY PROTEIN: dnaJ homolog subfamily B member 12-like [K09518]
* Csp (105625136): cysteine string protein [K09525]
* Hsp90 (105622363): heat shock protein 83 [K04079]
* Hsc70Cb (105622593): 97 kDa heat shock protein [K09485]
* 105620180: BAG family molecular chaperone regulator 2 [K09556]
* 105627899: hsp70-binding protein 1 [K09562]
* 105626309: protein lethal(2)essential for life-like [K09542]
* 105626624: protein lethal(2)essential for life-like [K09542]
* Yod1 (105621877): ubiquitin thioesterase OTU1 [K13719; EC 3.1.2.-]
* Plap (105624450): phospholipase A-2-activating protein [K14018]
* Rad23 (105624193): UV excision repair protein RAD23 homolog B [K10839]
* Ubqn (105624632): ubiquilin-1 [K04523]
* Pngl (105617818): peptide-N(4)-(N-acetyl-beta- glucosaminyl)asparagine amidase [K01456; EC 3.5.1.52]
* 105619350: ataxin-3-like [K11863; EC 3.4.22.-]
* Ube4B (105624965): ubiquitin conjugation factor E4 B [K10597; EC 2.3.2.27]
* eIF2alpha (105622963): eukaryotic translation initiation factor 2 subunit 1 [K03237]
* crc (105624047): activating transcription factor of chaperone [K04374]
* Atf6 (105620651): cyclic AMP-dependent transcription factor ATF-6 alpha [K09054]
* wfs1 (105625597): wolframin [K14020]
* S1P (105624409): membrane-bound transcription factor site-1 protease [K08653; EC 3.4.21.112]
* S2P (105620494): membrane-bound transcription factor site-2 protease [K07765; EC 3.4.24.85]
* Xbp1 (105620358): uncharacterized protein LOC105620358 [K09027]
* Ire1 (105621969): serine/threonine-protein kinase/endoribonuclease IRE1 [K08852; EC 2.7.11.1, 3.1.26.-]
* Ask1 (105626733): mitogen-activated protein kinase kinase kinase 15 [K04426; EC 2.7.11.25]
* 105619941: dual specificity mitogen-activated protein kinase kinase 7-like [K04431; EC 2.7.12.2]
* bsk (105619924): stress-activated protein kinase JNK [K04440; EC 2.7.11.24]
* MARCH6 (105621068): E3 ubiquitin-protein ligase MARCH6 [K10661; EC 2.3.2.27]
* 105625922: ubiquitin-conjugating enzyme E2 J1-like [K10578; EC 2.3.2.23]
* 105617531: ubiquitin-conjugating enzyme E2 J2 [K04554; EC 2.3.2.23]
* Ube2g1 (105620947): ubiquitin-conjugating enzyme E2 G1 [K10575; EC 2.3.2.23]
* Ubc7 (105623899): ubiquitin-conjugating enzyme E2 G2 [K04555; EC 2.3.2.23]
* sip3 (105620817): LOW QUALITY PROTEIN: E3 ubiquitin-protein ligase synoviolin A-like [K10601; EC 2.3.2.27]
* 105624894: E3 ubiquitin-protein ligase RNF185-like [K10666; EC 2.3.2.27]
* 105622175: uncharacterized protein LOC105622175 [K14025]
* Hrd3 (105627046): protein sel-1 homolog 1 [K14026]
* 105617620: E3 ubiquitin-protein ligase AMFR-like [K10636; EC 2.3.2.36]
* STUB1 (105619288): E3 ubiquitin-protein ligase CHIP [K09561; EC 2.3.2.27]
* eff (105621530): ubiquitin-conjugating enzyme E2-17 kDa [K06689; EC 2.3.2.23]
* park (105622910): E3 ubiquitin-protein ligase parkin [K04556; EC 2.3.2.31]
* Roc1a (105626311): RING-box protein 1A [K03868; EC 2.3.2.32]
* Cul1 (105627427): cullin-1 [K03347]
* SkpA (105626331): S-phase kinase-associated protein 1 [K03094]
* 105625287: F-box only protein 44-like [K10100]

[Compounds on the reference map, across all species]
Calcium cation; (Glc)3 (GlcNAc)2 (Man)9 (Asn)1; (Glc)1 (GlcNAc)2 (Man)9 (Asn)1; (GlcNAc)2 (Man)9 (Asn)1; (GlcNAc)2 (Man)5 (Asn)1; (GlcNAc)2 (Man)8 (Asn)1

[Related pathways]
* N-Glycan biosynthesis; Proteasome; Protein export
